A KEGG organism pathway
Organism: Anoxybacteroides amylolyticum (Prokaryotes > Bacteria > Bacilli > Anoxybacteroides)
The steps and any description are KEGG's general ones. This genome's genes are matched to them by orthology.

[Reaction sequence 1 (genes listed for only part of it)]
1. Phenylacetic acid => Phenylacetyl-CoA. ATP + Phenylacetic acid + CoA <=> AMP + Diphosphate + Phenylacetyl-CoA (R02539, EC 6.2.1.30). Catalysed by phenylacetate-CoA ligase: GFC30_1757.
2. Phenylacetyl-CoA => 2-(1,2-Epoxy-1,2-dihydrophenyl)acetyl-CoA. Phenylacetyl-CoA + Oxygen + NADPH + H+ <=> 2-(1,2-Epoxy-1,2-dihydrophenyl)acetyl-CoA + H2O + NADP+ (R09838, EC 1.14.13.149). Catalysed by ring-1,2-phenylacetyl-CoA epoxidase subunit PaaA: GFC30_1758; ring-1,2-phenylacetyl-CoA epoxidase subunit PaaB: GFC30_1759; ring-1,2-phenylacetyl-CoA epoxidase subunit PaaC: GFC30_1760; ring-1,2-phenylacetyl-CoA epoxidase subunit PaaD: paaJ (GFC30_1761).
3. 2-(1,2-Epoxy-1,2-dihydrophenyl)acetyl-CoA <=> 2-Oxepin-2(3H)-ylideneacetyl-CoA (R09837, EC 5.3.3.18). Catalysed by 2-(1,2-epoxy-1,2-dihydrophenyl)acetyl-CoA isomerase: GFC30_1764.
4. 2-Oxepin-2(3H)-ylideneacetyl-CoA => 3-Oxo-5,6-dehydrosuberyl-CoA semialdehyde. Reaction R09836. No gene is listed for this step.
5. 3-Oxo-5,6-dehydrosuberyl-CoA semialdehyde => 3-Oxo-5,6-dehydrosuberyl-CoA. Reaction R09820. No gene is listed for this step.
6. 3-Oxo-5,6-dehydrosuberyl-CoA => 5-Carboxy-2-pentenoyl-CoA. 3-Oxo-5,6-dehydrosuberyl-CoA + CoA <=> 5-Carboxy-2-pentenoyl-CoA + Acetyl-CoA (R09839, EC 2.3.1.223). Catalysed by 2-(1,2-epoxy-1,2-dihydrophenyl)acetyl-CoA isomerase: GFC30_1764.
7. 5-Carboxy-2-pentenoyl-CoA => (3S)-3-Hydroxyadipyl-CoA. 5-Carboxy-2-pentenoyl-CoA + H2O <=> (3S)-3-Hydroxyadipyl-CoA (R06942, EC 4.2.1.17). Catalysed by enoyl-CoA hydratase: GFC30_1763.
8. (3S)-3-Hydroxyadipyl-CoA => 3-Oxoadipyl-CoA. (3S)-3-Hydroxyadipyl-CoA + NAD+ <=> 3-Oxoadipyl-CoA + NADH + H+ (R06941, EC 1.1.1.157). Catalysed by 3-hydroxybutyryl-CoA dehydrogenase: GFC30_1613, GFC30_1766, GFC30_332.
9. 3-Oxoadipyl-CoA => Succinyl-CoA. Reaction R00829. No gene is listed for this step.

[Further reactions]
  Phenylpyruvate <=> L-Phenylalanine. L-Phenylalanine + 2-Oxoglutarate <=> Phenylpyruvate + L-Glutamate (R00694, EC 2.6.1.1, 2.6.1.9). Catalysed by aspartate aminotransferase: GFC30_2367; histidinol-phosphate aminotransferase: hisC (GFC30_2397).
  L-Phenylalanine <=> Phenylpyruvate. L-Phenylalanine + H2O + NAD+ <=> Phenylpyruvate + Ammonia + NADH + H+ (R00688, EC 1.4.1.20). Catalysed by phenylalanine dehydrogenase: pdh (GFC30_1772).
  L-Phenylalanine => Phenylpyruvate. L-Phenylalanine + H2O + Oxygen <=> Phenylpyruvate + Ammonia + Hydrogen peroxide (R00689, EC 1.4.3.2). Catalysed by L-amino-acid oxidase: GFC30_2310.

This pathway is Phenylalanine metabolism - Anoxybacteroides amylolyticum.
KEGG pathway aamy00360
Class: Metabolism > Amino acid metabolism
